Polyunsaturated fatty acid biosynthesis in Crotalus adamanteus

Class: Lipid metabolism. Proteins placed by automatic annotation (unreviewed entries).

Member: very-long-chain 3-oxoacyl-CoA synthase (EC 2.3.1.199). Genes: ELOVL5 (J3SC50)
  a very-long-chain acyl-CoA + malonyl-CoA + H(+) = a very-long-chain 3-oxoacyl-CoA + CO2 + CoA [RHEA:32727]
  (5Z,8Z,11Z,14Z)-eicosatetraenoyl-CoA + malonyl-CoA + H(+) = (7Z,10Z,13Z,16Z)-3-oxodocosatetraenoyl-CoA + CO2 + CoA [RHEA:36475]
  (9Z)-octadecenoyl-CoA + malonyl-CoA + H(+) = 3-oxo-(11Z)-eicosenoyl-CoA + CO2 + CoA [RHEA:36511]
  (9Z,12Z)-octadecadienoyl-CoA + malonyl-CoA + H(+) = (11Z,14Z)-3-oxoicosa-11,14-dienoyl-CoA + CO2 + CoA [RHEA:36503]
  (9Z,12Z,15Z)-octadecatrienoyl-CoA + malonyl-CoA + H(+) = (11Z,14Z,17Z)-3-oxoeicosatrienoyl-CoA + CO2 + CoA [RHEA:36523]
  (11Z)-octadecenoyl-CoA + malonyl-CoA + H(+) = 3-oxo-(13Z)-eicosenoyl-CoA + CO2 + CoA [RHEA:39679]
  (9Z)-hexadecenoyl-CoA + malonyl-CoA + H(+) = 3-oxo-(11Z)-octadecenoyl-CoA + CO2 + CoA [RHEA:39675]
  (6Z,9Z,12Z,15Z)-octadecatetraenoyl-CoA + malonyl-CoA + H(+) = 3-oxo-(8Z,11Z,14Z,17Z)-eicosatetraenoyl-CoA + CO2 + CoA [RHEA:35391]
  (6Z,9Z,12Z)-octadecatrienoyl-CoA + malonyl-CoA + H(+) = 3-oxo-(8Z,11Z,14Z)-eicosatrienoyl-CoA + CO2 + CoA [RHEA:35379]
Other members. Genes: A0A0F7Z9P6
